Ubiquinone biosynthesis in Vallitalea guaymasensis Ra1766G1

Genome GCF_018141425.1 (Clostridia); 1 of 9 orthologous groups present.

- UbiG, 2-polyprenyl-6-hydroxyphenol methylase (COG2227; EC 2.1.1.222): HYG85_RS06305 (WP_212692766.1, 79 aa), HYG85_RS15745 (WP_212690446.1, 252 aa), HYG85_RS19785 (WP_212691112.1, 224 aa), HYG85_RS21170 (WP_212691340.1, 243 aa)
  a 3-(all-trans-polyprenyl)benzene-1,2-diol + S-adenosyl-L-methionine = a 2-methoxy-6-(all-trans-polyprenyl)phenol + S-adenosyl-L-homocysteine + H(+)
Not found in this genome: UbiC (COG3161), UbiA (COG0382), UbiD (COG0043), UbiX (COG0163), UbiH (COG0654), AarF (COG0661), COQ7 (COG2941), COQ4 (COG5031)
